Pathway: beta-Lactam resistance - Nocardioides okcheonensis
KEGG pathway noq01501
Organism: Nocardioides okcheonensis (Prokaryotes > Bacteria > Actinomycetota > Nocardioides)
The steps and any description are KEGG's general ones. This genome's genes are matched to them by orthology.
Class: Human Diseases > Drug resistance: antimicrobial

## Interactions and regulation (reference wiring, genes placed by orthology)
* bla inhibits beta-Lactam antibiotics.
* beta-Lactam antibiotics inhibits mrdA and LN652_04885 [ftsI].
* beta-Lactam antibiotics activates LN652_00610 [blaR1].

## Genes
* LN652_01250: glycosyl hyrolase family 3 [K01207; EC 3.2.1.52]
* LN652_02205: glycoside hydrolase family 3 protein [K01207; EC 3.2.1.52]
* LN652_07530: glycoside hydrolase [K01207; EC 3.2.1.52]
* LN652_17770: glycoside hydrolase family 3 protein [K01207; EC 3.2.1.52]
* LN652_00610: M56 family metallopeptidase [K02172]
* bla (LN652_00295): class A beta-lactamase [K17836; EC 3.5.2.6]
* mrdA (LN652_06860): penicillin-binding protein 2 [K05515; EC 3.4.16.4]
* LN652_04885: penicillin-binding protein 2 [K03587; EC 3.4.16.4]
